Lipoprotein biosynthesis (diacylglyceryl transfer) in Paracoccus alkenifer

Class: Protein modification. Proteins placed by automatic annotation (unreviewed entries).

Member: phosphatidylglycerol--prolipoprotein diacylglyceryl transferase (EC 2.5.1.145). Genes: lgt (SAMN04488075_1531, A0A1H6LPW0)
  L-cysteinyl-[prolipoprotein] + a 1,2-diacyl-sn-glycero-3-phospho-(1'-sn-glycerol) = an S-1,2-diacyl-sn-glyceryl-L-cysteinyl-[prolipoprotein] + sn-glycerol 1-phosphate + H(+) [RHEA:56712]
